Protein translocation > mitochondrion > inner mitochondrion membrane TIM translocation system > component Tim17
Solanum tuberosum, MapMan bin assignment (PLAZA 5.0)

Identifier: 23.2.3.4
Parent bin: Protein translocation > mitochondrion > inner mitochondrion membrane TIM translocation system

Genes assigned to this bin (2):
- LOC102577490 (uncharacterized LOC102577490)
- LOC102605548 (mitochondrial import inner membrane translocase subunit TIM17-2-like)
